indole-3-acetate inactivation VIII

Organism: Carica papaya
Source: PapayaCyc enzyme list, placed on PMN pathways by enzyme name (computationally predicted pathway/genome database)

Identifier: PWY-6219
Synonyms: IAA-amino acid conjugate biosynthesis; indole-3-acetyl-amino acid conjugate biosynthesis; IAA-amide conjugate biosynthesis
Pathway class: Indole-3-acetate Inactivation
Evidence in the reference record: experimental
References: PMID 15659623

Summary (from the reference record of this pathway):
Indole-3-acetic acid (IAA), a prevalent form of auxin, is an important phytohormone that affects many aspects of plant development throughout the whole plant life cycle. IAA also plays a crucial role in allowing plants to respond to the biotic and abiotic stimuli they encounter [PMID 15749753]. IAA is subject to a number of biochemical modifications that regulate its activity and allow plants to fine tune their levels of active auxin [PMID 15749753]. IAA can be conjugated to a number of amino acids through the activity of enzymes with structural similarity to the firefly luciferase family of adenylate forming enzymes [PMID 15659623]. Some of these amino acid modifications can be reversed through the activity of amido hydrolases [PMID 7792259, 10072397], suggesting that some compounds, such as IAA-alanine and IAA-leucine, are storage forms of auxin that can be metabolized to contribute to the pool of free auxin [PMID 15659623]. Other IAA-amino acid conjugates, such as IAA-aspartate, are targeted for further breakdown ([PMID 9733548] (see indole-3-acetate degradation IV) and act as intermediates in IAA catabolic pathways. Given the importance of auxin homeostatic maintenance, the transcripts encoding several IAA-amido synthetases are up-regulated in response to applications of free auxin (rev in [PMID 15659623]). Together with an array of other IAA-based modification pathways (see superpathway of indole-3-acetate conjugate biosynthesis), IAA-amino acid conjugation appears to play a vital role in regulating the active levels of a potent phytohormone.

Steps:
1. (indol-3-yl)acetate + L-phenylalanine + ATP => H+ + indole-3-acetyl-phenylalanine + AMP + diphosphate (EC 6.3; RXN-9084)
   enzyme: indole-3-acetyl-phenylalanine synthetase, encoded by EVM.TU.SUPERCONTIG_292.1, EVM.TU.SUPERCONTIG_9.204, EVM.TU.SUPERCONTIG_9.205, EVM.TU.SUPERCONTIG_1065.2, evm.TU.contig_32826, EVM.TU.SUPERCONTIG_6.74
2. (indol-3-yl)acetate + L-valine + ATP => H+ + indole-3-acetyl-valine + AMP + diphosphate (EC 6.3; RXN-9083)
   enzyme: indole-3-acetyl-valine synthetase, encoded by EVM.TU.SUPERCONTIG_292.1, EVM.TU.SUPERCONTIG_1065.2, evm.TU.contig_32826, EVM.TU.SUPERCONTIG_6.74
3. (indol-3-yl)acetate + L-glutamine + ATP => H+ + indole-3-acetyl-glutamine + AMP + diphosphate (EC 6.3; RXN-2948)
   enzyme: indole-3-acetyl-glutamine synthetase, encoded by EVM.TU.SUPERCONTIG_9.204, EVM.TU.SUPERCONTIG_9.205, EVM.TU.SUPERCONTIG_1065.2, evm.TU.contig_32826
   follows step 1
4. (indol-3-yl)acetate + L-glutamate + ATP => H+ + indole-3-acetyl-glutamate + AMP + diphosphate (EC 6.3; RXN-2947)
   enzyme: indole-3-acetyl-glutamate synthetase, encoded by EVM.TU.SUPERCONTIG_292.1, EVM.TU.SUPERCONTIG_9.204, EVM.TU.SUPERCONTIG_9.205, EVM.TU.SUPERCONTIG_1065.2, evm.TU.contig_32826, EVM.TU.SUPERCONTIG_6.74
   follows step 1, 2
5. (indol-3-yl)acetate + L-aspartate + ATP => H+ + indole-3-acetyl-L-aspartate + AMP + diphosphate (EC 6.3; RXN-2946)
   enzyme: indole-3-acetyl-aspartate synthetase, encoded by EVM.TU.SUPERCONTIG_292.1, EVM.TU.SUPERCONTIG_9.204, EVM.TU.SUPERCONTIG_9.205, EVM.TU.SUPERCONTIG_1065.2, evm.TU.contig_32826, EVM.TU.SUPERCONTIG_6.74
   follows step 1, 2, 3
6. (indol-3-yl)acetate + L-alanine + ATP => H+ + indole-3-acetyl-L-alanine + AMP + diphosphate (EC 6.3; RXN-2944)
   enzyme: indole-3-acetyl-alanine synthetase, encoded by EVM.TU.SUPERCONTIG_9.204, EVM.TU.SUPERCONTIG_9.205, EVM.TU.SUPERCONTIG_1065.2, evm.TU.contig_32826
   follows step 1, 2, 3, 4
7. (indol-3-yl)acetate + L-leucine + ATP => H+ + indole-3-acetyl-L-leucine + diphosphate + AMP (EC 6.3; RXN-2945)
   no enzyme is linked to this step in the database
   follows step 1, 2, 3, 4, 5

Genes (6): EVM.TU.SUPERCONTIG_292.1, EVM.TU.SUPERCONTIG_9.204, EVM.TU.SUPERCONTIG_9.205, EVM.TU.SUPERCONTIG_1065.2, evm.TU.contig_32826, EVM.TU.SUPERCONTIG_6.74
